EMBL GEMs Afipia broomeae ATCC 49717: Murein Biosynthesis
Organism: Afipia broomeae ATCC 49717
11 reactions and 9 genes.
The model file names no subsystems; reactions are grouped by the subsystem or pathway that their identifiers have in BiGG, VMH, KEGG or MetaCyc, so a group may be only a fragment of its pathway.

1. Murein D,D-carboxypeptidase (murein5p3p) (periplasm), EC 3.4.16.4
   H2O + Two linked disacharide pentapeptide and tripeptide murein units (uncrosslinked, middle of chain) => D-Alanine + Two linked disacharide tetrapeptide and tripeptide murein units (uncrosslinked, middle of chain)  (periplasm)
   Genes: WP_006020569.1 or WP_006020948.1 or WP_006022680.1

2. Murein polymerizing transglycosylase
   2 Undecaprenyl-diphospho-N-acetylmuramoyl-(N-acetylglucosamine)-L-ala-D-glu-meso-2,6-diaminopimeloyl-D-ala-D-ala [cytosol] => 2 H+ [cytosol] + 2 Undecaprenyl diphosphate [cytosol] + Two linked disacharide pentapeptide murein units (uncrosslinked, middle of chain) [periplasm]
   Genes: WP_006020396.1 or WP_006020500.1 or WP_006021722.1 or WP_006022483.1 or (WP_006020500.1 and WP_006021485.1)

3. Murein crosslinking transpeptidase 1A:(A2pm->D-ala) (periplasm)
   Two linked disacharide pentapeptide murein units (uncrosslinked, middle of chain) => D-Alanine + Two disacharide linked murein units, pentapeptide crosslinked tetrapeptide (A2pm->D-ala) (middle of chain)  (periplasm)

4. Murein D,D-carboxypeptidase (murein5px4p) (periplasm), EC 3.4.16.4
   H2O + Two disacharide linked murein units, pentapeptide crosslinked tetrapeptide (A2pm->D-ala) (middle of chain) => D-Alanine + Two disacharide linked murein units, tetrapeptide corsslinked tetrapeptide (A2pm->D-ala) (middle of chain)  (periplasm)
   Genes: WP_006020569.1 or WP_006020948.1 or WP_006022680.1

5. Murein crosslinking transpeptidase 1B:(A2pm->A2pm) (periplasm)
   Two linked disacharide pentapeptide murein units (uncrosslinked, middle of chain) => D-Alanyl-D-alanine + Two disacharide linked murein units, pentapeptide corsslinked tripeptide (A2pm->A2pm) (middle of chain)  (periplasm)

6. Murein L,D-carboxypeptidase (murein5px3p) (periplasm), EC 3.4.17.13
   H2O + Two disacharide linked murein units, pentapeptide corsslinked tripeptide (A2pm->A2pm) (middle of chain) => D-Alanyl-D-alanine + Two disacharide linked murein units, tripeptide crosslinked tripeptide (A2pm->A2pm) (middle of chain)  (periplasm)

7. Murein D,D-carboxypeptidase (murein5p5p) (periplasm), EC 3.4.16.4
   H2O + Two linked disacharide pentapeptide murein units (uncrosslinked, middle of chain) => D-Alanine + Two linked disacharide pentapeptide and tetrapeptide murein units (uncrosslinked, middle of chain)  (periplasm)
   Genes: WP_006020569.1 or WP_006020948.1 or WP_006022680.1

8. Murein D,D-carboxypeptidase (murein5p4p) (periplasm), EC 3.4.16.4
   H2O + Two linked disacharide pentapeptide and tetrapeptide murein units (uncrosslinked, middle of chain) => D-Alanine + Two linked disacharide tetrapeptide murein units (uncrosslinked, middle of chain)  (periplasm)
   Genes: WP_006020569.1 or WP_006020948.1 or WP_006022680.1

9. Murein polymerizing transglycosylase 2 (three linked units)
   Undecaprenyl-diphospho-N-acetylmuramoyl-(N-acetylglucosamine)-L-ala-D-glu-meso-2,6-diaminopimeloyl-D-ala-D-ala [cytosol] + Two linked disacharide pentapeptide murein units (uncrosslinked, middle of chain) [periplasm] => H+ [cytosol] + Undecaprenyl diphosphate [cytosol] + Three linked disacharide pentapeptide murein units (uncrosslinked, middle of chain) [periplasm]
   Genes: WP_006020500.1 or WP_006022465.1 or (WP_006020500.1 and WP_006021485.1)

10. Murein crosslinking transpeptidase 1A:(A2pm->D-ala) (periplasm)
   Three linked disacharide pentapeptide murein units (uncrosslinked, middle of chain) => 2 D-Alanine + Three disacharide linked murein units (pentapeptide crosslinked tetrapeptide (A2pm->D-ala) tetrapeptide corsslinked tetrapeptide (A2pm->D-ala)) (middle of chain)  (periplasm)

11. Murein D,D-carboxypeptidase (murein5px4px4p) (periplasm), EC 3.4.16.4
   H2O + Three disacharide linked murein units (pentapeptide crosslinked tetrapeptide (A2pm->D-ala) tetrapeptide corsslinked tetrapeptide (A2pm->D-ala)) (middle of chain) => D-Alanine + Three disacharide linked murein units (tetrapeptide crosslinked tetrapeptide (A2pm->D-ala) & tetrapeptide corsslinked tetrapeptide (A2pm->D-ala)) (middle of chain)  (periplasm)
   Genes: WP_006020569.1 or WP_006020948.1 or WP_006022680.1